Organism: Chimaeribacter arupi. Proteins placed by automatic annotation (unreviewed entries).

Sub-pathway: 3-deoxy-D-manno-octulosonate from D-ribulose 5-phosphate
Step 2 of 3: 3-deoxy-8-phosphooctulonate synthase (EC 2.5.1.55). Genes: kdsA (CYR34_05420, A0A2N5ERD2)
  D-arabinose 5-phosphate + phosphoenolpyruvate + H2O = 3-deoxy-alpha-D-manno-2-octulosonate-8-phosphate + phosphate [RHEA:14053]
Step 3 of 3: 3-deoxy-manno-octulosonate-8-phosphatase (EC 3.1.3.45). Genes: CYR34_04085 (A0A2N5ES51)
  3-deoxy-alpha-D-manno-2-octulosonate-8-phosphate + H2O = 3-deoxy-alpha-D-manno-oct-2-ulosonate + phosphate [RHEA:11500]

Pathway: 3-deoxy-D-manno-octulosonate biosynthesis (carbohydrate biosynthesis) in Chimaeribacter arupi.
